Organism: Macaca mulatta

Ligands in cell-cell communication lists:
FLRT1: listed by ConnectomeDB2025; inferred from the human pair; PMID 22405201
FLRT2: listed by ConnectomeDB2025; inferred from the human pair; PMID 22405201, 30477585
FLRT3: listed by ConnectomeDB2025; inferred from the human pair; PMID 22405201, 30477585, 36746957
TENM2: listed by ConnectomeDB2025; inferred from the human pair; PMID 24273166, 32358586, 36746957
TENM4: listed by ConnectomeDB2025; inferred from the human pair; PMID 24273166

Receptor: ADGRL3